# RNA processing > RNA 3'-end processing > mRNA polyadenylation > Cleavage and Polyadenylation Specificity Factor (CPSF) complex > component Symplekin/Pta1

Organism: Prasinoderma coloniale
Source: MapMan bin assignment (PLAZA 5.0)

Genes assigned to this bin (1):
- PRCOL_00002127

Identifier: 16.3.1.2.9
Parent bin: RNA processing > RNA 3'-end processing > mRNA polyadenylation > Cleavage and Polyadenylation Specificity Factor (CPSF) complex
